# Cellular respiration > oxidative phosphorylation > cytochrome c oxidase complex > accessory assembly components > component COX15

Organism: Hordeum vulgare
Source: MapMan bin assignment (PLAZA 5.0)

Genes assigned to this bin (1):
- Horvu_MOREX_7H01G291300

Identifier: 2.4.5.2.3
Parent bin: Cellular respiration > oxidative phosphorylation > cytochrome c oxidase complex > accessory assembly components
